IMP biosynthesis via salvage pathway in Fulvimarina endophytica

Class: Purine metabolism. Proteins placed by automatic annotation (unreviewed entries).

Sub-pathway: IMP from hypoxanthine
Step 1 of 1: hypoxanthine phosphoribosyltransferase (EC 2.4.2.8). Genes: hpt (DYI37_08230, A0A371X511)
  IMP + diphosphate = hypoxanthine + 5-phospho-alpha-D-ribose 1-diphosphate [RHEA:17973]
  GMP + diphosphate = guanine + 5-phospho-alpha-D-ribose 1-diphosphate [RHEA:25424]
